AMP biosynthesis via salvage pathway in Nocardia wallacei

Class: Purine metabolism. Proteins placed by automatic annotation (unreviewed entries).

Sub-pathway: AMP from ADP
Step 1 of 1: adenylate kinase (EC 2.7.4.3). Genes: adk (NWFMUON74_08900, A0A7G1KDC3)
  AMP + ATP = 2 ADP [RHEA:12973]

Sub-pathway: AMP from adenine
Step 1 of 1: adenine phosphoribosyltransferase (EC 2.4.2.7). Genes: apt (NWFMUON74_29450, A0A7G1KLS6)
  AMP + diphosphate = 5-phospho-alpha-D-ribose 1-diphosphate + adenine [RHEA:16609]
